Pathway: Starch and sucrose metabolism - Candidatus Pseudomonas adelgestsugas
KEGG pathway pade00500
Organism: Candidatus Pseudomonas adelgestsugas (Prokaryotes > Bacteria > other Gammaproteobacteria > Pseudomonas)
Derived from the reference map by orthology, which does not show that the pathway is active here.
Class: Metabolism > Carbohydrate metabolism

Reactions:
* D-Glucose 1-phosphate => UDP-glucose. UTP + D-Glucose 1-phosphate <=> Diphosphate + UDP-glucose (R00289, EC 2.7.7.9). Catalysed by UTP--glucose-1-phosphate uridylyltransferase: gtaB (C3B55_00477).
* D-Glucose 1-phosphate <=> D-Glucose 6-phosphate (R08639, EC 5.4.2.2). Catalysed by phosphomannomutase / phosphoglucomutase: algC (C3B55_00031).
* D-Glucose 6-phosphate <=> D-Fructose 6-phosphate (R00771, EC 5.3.1.9). Catalysed by glucose-6-phosphate isomerase: pgi (C3B55_00379).
